Organism: Shewanella oneidensis MR-1
Source: SONE211586Cyc 22.5 (computationally predicted pathway/genome database)

Steps:
1. UDP-N-acetyl-α-D-glucosamine + phosphoenolpyruvate => UDP-N-acetyl-α-D-glucosamine-enolpyruvate + phosphate (EC 2.5.1.7)
   enzyme: UDP-N-acetylglucosamine 1-carboxyvinyltransferase MurA, encoded by murA (SO_3948); located in cytosol
2. H+ + NADPH + UDP-N-acetyl-α-D-glucosamine-enolpyruvate => NADP+ + UDP-N-acetyl-α-D-muramate (EC 1.3.1.98)
   enzyme: UDP-N-acetylenolpyruvoylglucosamine reductase MurB, encoded by murB (SO_0213); located in cytosol
3. L-alanine + UDP-N-acetyl-α-D-muramate + ATP => H+ + UDP-N-acetyl-α-D-muramoyl-L-alanine + phosphate + ADP (EC 6.3.2.8)
   enzyme: UDP-N-acetylmuramate--alanine ligase MurC, encoded by murC (SO_4218); located in cytosol
4. L-glutamate => D-glutamate (EC 5.1.1.3)
   enzyme: glutamate racemase MurI, encoded by murI (SO_0207); located in cytosol
5. UDP-N-acetyl-α-D-muramoyl-L-alanine + D-glutamate + ATP => H+ + UDP-N-acetyl-α-D-muramoyl-L-alanyl-D-glutamate + phosphate + ADP (EC 6.3.2.9)
   enzyme: UDP-N-acetylmuramoyl-L-alanine-D-glutamate ligase MurD, encoded by murD (SO_4221); located in cytosol
   follows step 3
6. UDP-N-acetyl-α-D-muramoyl-L-alanyl-D-glutamate + meso-diaminopimelate + ATP => H+ + UDP-N-acetyl-α-D-muramoyl-L-alanyl-γ-D-glutamyl-meso-2,6-diaminopimelate + phosphate + ADP (EC 6.3.2.13)
   enzyme: UDP-N-acetylmuramoylalanyl-D-glutamate--2, 6-diaminopimelate ligase MurE, encoded by murE (SO_4224); located in cytosol
7. 2 D-alanine + ATP => H+ + D-alanyl-D-alanine + phosphate + ADP (EC 6.3.2.4)
   enzyme: D-alanine--D-alanine ligase DdlA, encoded by ddlA (SO_2217); located in cytosol
8. UDP-N-acetyl-α-D-muramoyl-L-alanyl-γ-D-glutamyl-meso-2,6-diaminopimelate + D-alanyl-D-alanine + ATP => H+ + UDP-N-acetyl-α-D-muramoyl-L-alanyl-γ-D-glutamyl-meso-2,6-diaminopimeloyl-D-alanyl-D-alanine + phosphate + ADP (EC 6.3.2.10)
   enzyme: UDP-N-acetylmuramoylalanyl-D-glutamyl-2, 6-diaminopimelate-D-alanyl-D-alanyl ligase MurF, encoded by murF (SO_4223); located in cytosol
   follows step 6
9. UDP-N-acetyl-α-D-muramoyl-L-alanyl-γ-D-glutamyl-meso-2,6-diaminopimeloyl-D-alanyl-D-alanine + di-trans,octa-cis-undecaprenyl phosphate => undecaprenyldiphospho-N-acetylmuramoyl-L-alanyl-γ-D-glutamyl-meso-2,6-diaminopimeloyl-D-alanyl-D-alanine + UMP (EC 2.7.8.13)
   enzyme: phospho-N-acetylmuramoyl-pentapeptide- transferase MraY, encoded by mraY (SO_4222); located in inner membrane
10. undecaprenyldiphospho-N-acetylmuramoyl-L-alanyl-γ-D-glutamyl-meso-2,6-diaminopimeloyl-D-alanyl-D-alanine + UDP-N-acetyl-α-D-glucosamine => H+ + ditrans,octacis-undecaprenyldiphospho-[(N-acetyl-β-D-glucosaminyl)-(1,4)-]-N-acetyl-α-D-muramoyl-L-alanyl-γ-D-glutamyl-meso-2,6-diaminopimeloyl-D-alanyl-D-alanine + UDP (EC 2.4.1.227)
   enzyme: undecaprenyldiphospho-muramoylpentapeptide beta-N-acetylglucosaminyltransferase MurG, encoded by murG (SO_4219); located in inner membrane

Genes (10): murA, murB, murC, murI, murD, murE, ddlA, murF, mraY, murG

Pathway name: peptidoglycan biosynthesis I (meso-diaminopimelate containing)

Identifier: PEPTIDOGLYCANSYN-PWY
Pathway class: Peptidoglycan Biosynthesis
Sub-pathways: UDP-N-acetylmuramoyl-pentapeptide biosynthesis I (meso-diaminopimelate containing)
Linked pathways: L-glutamate -> L-glutamate biosynthesis I; meso-diaminopimelate -> L-lysine biosynthesis I; di-trans,octa-cis-undecaprenyl phosphate -> di-trans,poly-cis-undecaprenyl phosphate biosynthesis; UDP-N-acetyl-α-D-glucosamine -> UDP-N-acetyl-D-glucosamine biosynthesis I
Evidence: computational
